Benzoate degradation - Methanochimaera problematica
KEGG pathway mefw00362
Organism: Methanochimaera problematica (Prokaryotes > Archaea > Methanobacteriota > Methanochimaera)
The steps and any description are KEGG's general ones. This genome's genes are matched to them by orthology.
Only part of this genome's gene assignments is listed here.
Class: Metabolism > Xenobiotics biodegradation and metabolism

Reactions
  Acetoacetyl-CoA => Acetyl-CoA. 2 Acetyl-CoA <=> CoA + Acetoacetyl-CoA (R00238, EC 2.3.1.9). Catalysed by acetyl-CoA C-acetyltransferase: F1737_08445.
